One subsystem of EMBL GEMs Mycobacterium phlei CCUG 21000, a genome-scale metabolic model of Mycobacterium phlei CCUG 21000: 36 reactions and 18 genes.
The model file names no subsystems; reactions are grouped by the subsystem or pathway that their identifiers have in BiGG, VMH, KEGG or MetaCyc, so a group may be only a fragment of its pathway.

- Calcium [cytosol] + Sodium [periplasm] ⇌ Sodium [cytosol] + Calcium [periplasm]. Calcium / sodium antiporter (1:1), encoded by DYB71_RS06305.
- ATP [cytosol] + Cu2+ [cytosol] + H2O [cytosol] → ADP [cytosol] + H+ [cytosol] + Phosphate [cytosol] + Cu2+ [periplasm]. Copper (Cu+2) ABC transporter (periplasm) (EC 3.6.3.4), encoded by DYB71_RS17265.
- Enterochelin + UDPglucose → H+ + UDP + Enterobactin monoglycosylated in the cytosol. Glycosyl transferase, no gene assigned.
- UDPglucose + Enterobactin monoglycosylated → H+ + UDP + Salmochelin-S4 in the cytosol. Glycosyl transferase, no gene assigned.
- Reduced FMN + Isethionic acid + O2 → FMN + Glycolaldehyde + H+ + H2O + Sulfite in the cytosol. FMNH2-dependent monooxygenase (EC 1.14.14.5), encoded by DYB71_RS12800.
- Reduced FMN + Methanesulfonate + O2 → Formaldehyde + FMN + H+ + H2O + Sulfite in the cytosol. FMNH2-dependent monooxygenase (methanesulfonate) (EC 1.14.14.5), encoded by DYB71_RS12800.
- Ethanesulfonate + Reduced FMN + O2 → Acetaldehyde + FMN + H+ + H2O + Sulfite in the cytosol. FMNH2-dependent monooxygenase (ethanesulfonate), encoded by DYB71_RS12800.
- Butanesulfonate + Reduced FMN + O2 → Butanal + FMN + H+ + H2O + Sulfite in the cytosol. FMNH2-dependent monooxygenase (butanesulfonate) (EC 1.14.14.5), encoded by DYB71_RS12800.
- Reduced FMN + O2 + Sulfoacetate → FMN + Glyoxylate + H+ + H2O + Sulfite in the cytosol. FMNH2-dependent monooxygenase (sulfoacetate), encoded by DYB71_RS12800.
- ATP [cytosol] + H2O [cytosol] + Fe2+ [periplasm] → ADP [cytosol] + Fe2+ [cytosol] + H+ [cytosol] + Phosphate [cytosol]. Iron (II) transport via ABC system (periplasm), encoded by DYB71_RS14395 or obgE.
- Fe2+ [periplasm] + H+ [periplasm] → Fe2+ [cytosol] + H+ [cytosol]. Iron (II) transport in via proton symport (periplasm), encoded by DYB71_RS04385.
- Enterochelin [periplasm] + H+ [periplasm] → H+ [cytosol] + Enterochelin [extracellular space]. Enterochelin transport (secretion periplasm), no gene assigned.
- 4 Fe2+ + 4 H+ + O2 → 4 Fe3+ + 2 H2O in the periplasm. Ferroxidase (EC 1.16.3.1), no gene assigned.
- 2 H+ [cytosol] + Magnesium [periplasm] ⇌ Magnesium [cytosol] + 2 H+ [periplasm]. Magnesium (Mg+2) transport in/out via proton antiport (periplasm), no gene assigned.
- ATP [cytosol] + H2O [cytosol] + Magnesium [periplasm] → ADP [cytosol] + H+ [cytosol] + Magnesium [cytosol] + Phosphate [cytosol]. Magnesium (Mg+2) ABC transporter (ubtake, periplasm) (EC 3.6.3.2), encoded by mgtE.
- Mn2+ [cytosol] + H+ [periplasm] → H+ [cytosol] + Mn2+ [periplasm]. Manganese (Mn+2) transport out via proton antiport (periplasm), encoded by DYB71_RS22850.
- Sodium [cytosol] + 2 H+ [periplasm] → 2 H+ [cytosol] + Sodium [periplasm]. Sodium proton antiporter (H:NA is 2) (periplasm), encoded by WP_061481139.1.
- Sodium [cytosol] + H+ [periplasm] → H+ [cytosol] + Sodium [periplasm]. Sodium transport out via proton antiport (cytoplasm to periplasm), encoded by DYB71_RS00740 or WP_061482112.1 or WP_082803886.1.
- Ammonium [periplasm] ⇌ Ammonium [cytosol]. Ammonia reversible transport (periplasm), spontaneous (no gene).
- H+ [periplasm] + Nitrite [periplasm] ⇌ H+ [cytosol] + Nitrite [cytosol]. Nitrite transport in via proton symport, reversible (periplasm), encoded by DYB71_RS14495.
- O2 [periplasm] ⇌ O2 [cytosol]. O2 transport via diffusion (periplasm), spontaneous (no gene).
- H+ [periplasm] + Salmochelin-S4 [periplasm] → H+ [cytosol] + Salmochelin-S4 [extracellular space]. Salmochelin S4 transport secretion periplasm, no gene assigned.
- ATP [cytosol] + Cadmium [cytosol] + H2O [cytosol] → ADP [cytosol] + H+ [cytosol] + Phosphate [cytosol] + Cadmium [periplasm]. Cadmium (Cd+2) ABC transporter (periplasm) (EC 3.6.3.46), encoded by DYB71_RS17265.
- Cadmium [periplasm] → Cadmium [cytosol]. Cadmium (+2) transport in via permease (no H+), no gene assigned.
- Cadmium [cytosol] + H+ [periplasm] → H+ [cytosol] + Cadmium [periplasm]. Cadmium (Cd+2) transport out via proton antiport (periplasm), encoded by DYB71_RS22850.
- ATP [cytosol] + Co2+ [cytosol] + H2O [cytosol] → ADP [cytosol] + H+ [cytosol] + Phosphate [cytosol] + Co2+ [periplasm]. Cobalt (Co+2) ABC transporter (periplasm), encoded by DYB71_RS17265.
- Co2+ [periplasm] → Co2+ [cytosol]. Cobalt transport in via permease (no H+), no gene assigned.
- Co2+ [cytosol] + H+ [periplasm] → H+ [cytosol] + Co2+ [periplasm]. Cobalt (Co+2) transport out via proton antiport (periplasm), encoded by DYB71_RS22850.
- H+ [periplasm] + Potassium [periplasm] → H+ [cytosol] + Potassium [cytosol]. Potassium transport in via proton symport (periplasm), encoded by DYB71_RS15055.
- Potassium [cytosol] + H+ [periplasm] → H+ [cytosol] + Potassium [periplasm]. Potassium transport out via proton antiport (periplasm), encoded by DYB71_RS08520 or WP_061482112.1 or WP_082803886.1.
- ATP [cytosol] + H2O [cytosol] + Nickel [cytosol] → ADP [cytosol] + H+ [cytosol] + Phosphate [cytosol] + Nickel [periplasm]. Nickle (Ni+2) ABC transporter (periplasm) (EC 3.6.3.24), encoded by DYB71_RS17265.
- ATP [cytosol] + H2O [cytosol] + Nickel [periplasm] → ADP [cytosol] + H+ [cytosol] + Nickel [cytosol] + Phosphate [cytosol]. Nickel transport via ABC system (uptake, periplasm) (EC 3.6.3.24), encoded by DYB71_RS15660 and DYB71_RS15675 and cbiQ.
- Nickel [cytosol] + H+ [periplasm] → H+ [cytosol] + Nickel [periplasm]. Nickle (Ni+2) transport out via proton antiport (periplasm), encoded by DYB71_RS22850.
- ATP [cytosol] + H2O [cytosol] + Zinc [cytosol] → ADP [cytosol] + H+ [cytosol] + Phosphate [cytosol] + Zinc [periplasm]. Zinc (Zn+2) ABC transporter, efflux (periplasm) (EC 3.6.3.5), encoded by DYB71_RS17265.
- Zinc [periplasm] → Zinc [cytosol]. Zinc transport in via permease (no H+), no gene assigned.
- Zinc [cytosol] + H+ [periplasm] → H+ [cytosol] + Zinc [periplasm]. Zinc (Zn+2) transport out via proton antiport (periplasm), encoded by DYB71_RS22850.

Subsystem: Inorganic Ion Transport and Metabolism